A KEGG organism pathway
Organism: Spongiibacter sp. IMCC21906 (Prokaryotes > Bacteria > other Gammaproteobacteria > Spongiibacter)
Genes are placed on KEGG's reference pathway by orthology. The organism may not use every step.

Reaction sequence 1:
(1) GTP => 2,5-Diamino-6-(5-phospho-D-ribosylamino)pyrimidin-4(3H)-one. GTP + 4 H2O <=> Formate + 2,5-Diamino-6-(5-phospho-D-ribosylamino)pyrimidin-4(3H)-one + 2 Orthophosphate (R00425, EC 3.5.4.25). Catalysed by GTP cyclohydrolase II: IMCC21906_00736; 3,4-dihydroxy 2-butanone 4-phosphate synthase / GTP cyclohydrolase II: IMCC21906_00708.
(2) 2,5-Diamino-6-(5-phospho-D-ribosylamino)pyrimidin-4(3H)-one => 5-Amino-6-(5'-phosphoribosylamino)uracil. 2,5-Diamino-6-(5-phospho-D-ribosylamino)pyrimidin-4(3H)-one + H2O <=> 5-Amino-6-(5'-phosphoribosylamino)uracil + Ammonia (R03459, EC 3.5.4.26). Catalysed by diaminohydroxyphosphoribosylaminopyrimidine deaminase / 5-amino-6-(5-phosphoribosylamino)uracil reductase: IMCC21906_00706.
(3) 5-Amino-6-(5'-phosphoribosylamino)uracil => 5-Amino-6-(5'-phospho-D-ribitylamino)uracil. 5-Amino-6-(5'-phospho-D-ribitylamino)uracil + NADP+ <=> 5-Amino-6-(5'-phosphoribosylamino)uracil + NADPH + H+ (R03458, EC 1.1.1.193). Catalysed by diaminohydroxyphosphoribosylaminopyrimidine deaminase / 5-amino-6-(5-phosphoribosylamino)uracil reductase: IMCC21906_00706.
(4) 5-Amino-6-(5'-phospho-D-ribitylamino)uracil => 5-Amino-6-(1-D-ribitylamino)uracil. 5-Amino-6-(5'-phospho-D-ribitylamino)uracil + H2O <=> 5-Amino-6-(1-D-ribitylamino)uracil + Orthophosphate (R07280, EC 3.1.3.104). Catalysed by FMN hydrolase / 5-amino-6-(5-phospho-D-ribitylamino)uracil phosphatase: IMCC21906_00182.
(5) New starting compound: D-Ribulose 5-phosphate => L-3,4-Dihydroxybutan-2-one 4-phosphate. D-Ribulose 5-phosphate <=> L-3,4-Dihydroxybutan-2-one 4-phosphate + Formate (R07281, EC 4.1.99.12). Catalysed by 3,4-dihydroxy 2-butanone 4-phosphate synthase / GTP cyclohydrolase II: IMCC21906_00708.
(6) 5-Amino-6-(1-D-ribitylamino)uracil + L-3,4-Dihydroxybutan-2-one 4-phosphate => 6,7-Dimethyl-8-(D-ribityl)lumazine. 5-Amino-6-(1-D-ribitylamino)uracil + L-3,4-Dihydroxybutan-2-one 4-phosphate <=> 6,7-Dimethyl-8-(D-ribityl)lumazine + 2 H2O + Orthophosphate (R04457, EC 2.5.1.78). Catalysed by 6,7-dimethyl-8-ribityllumazine synthase: IMCC21906_00709, IMCC21906_02538.
(7) 6,7-Dimethyl-8-(D-ribityl)lumazine => Riboflavin. 2 6,7-Dimethyl-8-(D-ribityl)lumazine <=> Riboflavin + 5-Amino-6-(1-D-ribitylamino)uracil (R00066, EC 2.5.1.9). Catalysed by riboflavin synthase: IMCC21906_00641, IMCC21906_00707.
(8) Riboflavin => FMN. ATP + Riboflavin <=> ADP + FMN (R00549, EC 2.7.1.26). Catalysed by riboflavin kinase / FMN adenylyltransferase: IMCC21906_01286.
(9) FMN => FAD. ATP + FMN <=> Diphosphate + FAD (R00161, EC 2.7.7.2). Catalysed by riboflavin kinase / FMN adenylyltransferase: IMCC21906_01286.

Further reactions:
* FMN => Riboflavin. FMN + H2O <=> Riboflavin + Orthophosphate (R00548, EC 3.1.3.102). Catalysed by FMN hydrolase / 5-amino-6-(5-phospho-D-ribitylamino)uracil phosphatase: IMCC21906_00182.
* Reduced FMN => Dimethylbenzimidazole. Reduced FMN + Oxygen <=> Dimethylbenzimidazole + D-Erythrose 4-phosphate + H2O (R09083, EC 1.13.11.79). Catalysed by 5,6-dimethylbenzimidazole synthase: IMCC21906_01248.
* Dimethylallyl phosphate + Reduced FMN => Prenylated FMNH2. Dimethylallyl phosphate + Reduced FMN <=> Prenylated FMNH2 + Orthophosphate (R11225, EC 2.5.1.129). Catalysed by flavin prenyltransferase: IMCC21906_03214.
* Dimethylallyl diphosphate => Dimethylallyl phosphate. Dimethylallyl diphosphate + H2O <=> Dimethylallyl phosphate + Orthophosphate (R12896, EC 3.6.1.-). Catalysed by ADP-ribose diphosphatase: IMCC21906_01284.

Compounds on the reference map, across all species:
FAD; GTP; FMN; D-Ribulose 5-phosphate; Dimethylallyl diphosphate; Riboflavin; Ribitol; Reduced riboflavin; 5-Amino-6-(5'-phosphoribosylamino)uracil; 2,5-Diamino-6-(5-phospho-D-ribosylamino)pyrimidin-4(3H)-one; FADH2; Prenol; Lumichrome; Reduced FMN; Dimethylbenzimidazole; 6,7-Dimethyl-8-(D-ribityl)lumazine; 5-Amino-6-(5'-phospho-D-ribitylamino)uracil; 5-Amino-6-(1-D-ribitylamino)uracil; 7-Hydroxy-6-methyl-8-ribityllumazine; L-3,4-Dihydroxybutan-2-one 4-phosphate; 2-Amino-5-formylamino-6-(5-phospho-D-ribosylamino)pyrimidin-4(3H)-one; 2,5-Diamino-6-(5-phospho-D-ribitylamino)pyrimidin-4(3H)-one; Dimethylallyl phosphate; Prenylated FMNH2

The pathway described above: Riboflavin metabolism - Spongiibacter sp. IMCC21906
KEGG pathway spoi00740
Class: Metabolism > Metabolism of cofactors and vitamins

Modules complete in this genome:
* Riboflavin biosynthesis, plants and bacteria, GTP => riboflavin/FMN/FAD (M00125)

Related pathways:
* Pentose phosphate pathway; Pentose and glucuronate interconversions; Purine metabolism; Porphyrin metabolism; Terpenoid backbone biosynthesis
